Organism: Limnoglobus roseus. Proteins placed by automatic annotation (unreviewed entries).

Member: dTDP-4-dehydrorhamnose reductase (EC 1.1.1.133). Genes: PX52LOC_02437 (A0A5C1ABG9), PX52LOC_06857 (A0A5C1ASA9)
  dTDP-beta-L-rhamnose + NADP(+) = dTDP-4-dehydro-beta-L-rhamnose + NADPH + H(+) [RHEA:21796]

Pathway: dTDP-L-rhamnose biosynthesis (carbohydrate biosynthesis) in Limnoglobus roseus.
